Organism: Saccharicrinis carchari. Proteins placed by automatic annotation (unreviewed entries).

Sub-pathway: protein N(6)-(lipoyl)lysine from octanoyl-[acyl-carrier-protein]
Step 1 of 2: lipoyl(octanoyl) transferase (EC 2.3.1.181). Genes: lipB (SAMN06265379_105222, A0A521DI84)
  octanoyl-[ACP] + L-lysyl-[protein] = N(6)-octanoyl-L-lysyl-[protein] + holo-[ACP] + H(+) [RHEA:17665]
Step 2 of 2: lipoyl synthase (EC 2.8.1.8). Genes: lipA (SAMN06265379_105221, A0A521DIJ5)
  [[Fe-S] cluster scaffold protein carrying a second [4Fe-4S](2+) cluster] + N(6)-octanoyl-L-lysyl-[protein] + 2 oxidized [2Fe-2S]-[ferredoxin] + 2 S-adenosyl-L-methionine + 4 H(+) = [[Fe-S] cluster scaffold protein] + N(6)-[(R)-dihydrolipoyl]-L-lysyl-[protein] + 4 Fe(3+) + 2 hydrogen sulfide + 2 5'-deoxyadenosine + 2 L-methionine + 2 reduced [2Fe-2S]-[ferredoxin] [RHEA:16585]

Pathway: protein lipoylation via endogenous pathway (protein modification) in Saccharicrinis carchari.
